Pathway: C5-Branched dibasic acid metabolism - Permianibacter aggregans
KEGG pathway pagr00660
Organism: Permianibacter aggregans (Prokaryotes > Bacteria > other Gammaproteobacteria > Permianibacter)
The steps and any description are KEGG's general ones. This genome's genes are matched to them by orthology.
Class: Metabolism > Carbohydrate metabolism

## Isoleucine biosynthesis, pyruvate => 2-oxobutanoate (module M00535, partly present)
1) Pyruvate => (R)-2-Methylmalate. Reaction R07399. No gene is listed for this step.
2) (R)-2-Methylmalate <=> 2-Methylmaleate. (R)-2-Methylmalate <=> 2-Methylmaleate + H2O (R03896, EC 4.2.1.35). Catalysed by 3-isopropylmalate/(R)-2-methylmalate dehydratase large subunit: leuC (E2H98_17975); 3-isopropylmalate/(R)-2-methylmalate dehydratase small subunit: leuD (E2H98_17980).
3) 2-Methylmaleate <=> D-erythro-3-Methylmalate. 2-Methylmaleate + H2O <=> D-erythro-3-Methylmalate (R03898, EC 4.2.1.35). Catalysed by 3-isopropylmalate/(R)-2-methylmalate dehydratase large subunit: leuC; 3-isopropylmalate/(R)-2-methylmalate dehydratase small subunit: leuD.
4) D-erythro-3-Methylmalate <=> 2-Oxobutanoate. 2-Oxobutanoate + CO2 + NADH + H+ <=> D-erythro-3-Methylmalate + NAD+ (R00994, EC 1.1.1.85). Catalysed by 3-isopropylmalate dehydrogenase: leuB (E2H98_17985).

## Further reactions
* Pyruvate => (S)-2-Acetolactate. (S)-2-Acetolactate + CO2 <=> 2 Pyruvate (R00226, EC 2.2.1.6). Catalysed by acetolactate synthase I/II/III large subunit: E2H98_06115; acetolactate synthase II small subunit: ilvM (E2H98_06110).
* L-erythro-3-Methylmalyl-CoA <=> 2-Methylfumaryl-CoA. L-erythro-3-Methylmalyl-CoA <=> 2-Methylfumaryl-CoA + H2O (R05076, EC 4.2.1.148). Catalysed by 2-methylfumaryl-CoA hydratase: E2H98_04135.
* Itaconate <=> Itaconyl-CoA. ATP + Itaconate + CoA <=> ADP + Orthophosphate + Itaconyl-CoA (R02404, EC 6.2.1.5). Catalysed by succinyl-CoA synthetase alpha subunit: sucD (E2H98_01595); succinyl-CoA synthetase beta subunit: sucC (E2H98_01600).
